chitin degradation II (Vibrio)

Organism: Solanum melongena
Source: EggplantCyc enzyme list, placed on PMN pathways by enzyme name (computationally predicted pathway/genome database)

Reaction steps:
1. chitin + H2O => 2 chitodextrin (EC 3.2.1.14; 3.2.1.14-RXN)
   enzyme: endochitinase, encoded by SME2.5_01775.1_G00008.1, SME2.5_01775.1_G00009.1, SME2.5_12968.1_G00002.1, SME2.5_02428.1_G00001.1, SME2.5_18829.1_G00004.1, SME2.5_20915.1_G00001.1, SME2.5_21538.1_G00001.1, SME2.5_21630.1_G00001.1, SME2.5_25082.1_G00001.1, SME2.5_28714.1_G00001.1, SME2.5_28714.1_G00002.1, SME2.5_29077.1_G00001.1, SME2.5_03222.1_G00007.1, SME2.5_31478.1_G00001.1, SME2.5_33265.1_G00001.1, SME2.5_03611.1_G00003.1, SME2.5_00256.1_G00011.1, SME2.5_00256.1_G00013.1, SME2.5_03996.1_G00004.1, SME2.5_05114.1_G00006.1, SME2.5_00646.1_G00018.1, SME2.5_00646.1_G00021.1, SME2.5_01082.1_G00007.1, SME2.5_08629.1_G00003.1, SME2.5_08629.1_G00004.1, SME2.5_10015.1_G00002.1, SME2.5_10294.1_G00002.1, SME2.5_01531.1_G00009.1, SME2.5_01657.1_G00005.1, SME2.5_11684.1_G00001.1, SME2.5_12187.1_G00001.1
2. a chitodextrin [out] => a chitodextrin [in] (TRANS-RXN-323)
   no enzyme is linked to this step in the database
3. a chitodextrin + n H2O => n N,N'-diacetylchitobiose + N,N',N''-triacetylchitotriose (EC 3.2.1.202; RXN-12623)
   no enzyme is linked to this step in the database
4. N,N',N''-triacetylchitotriose + H2O => N,N'-diacetylchitobiose + N-acetyl-D-glucosamine (EC 3.2.1.52; RXN-12626)
   no enzyme is linked to this step in the database
5. N,N'-diacetylchitobiose + H2O => 2 N-acetyl-D-glucosamine (EC 3.2.1.52; RXN-12625)
   no enzyme is linked to this step in the database
   follows step 3

Genes (31): SME2.5_01775.1_G00008.1, SME2.5_01775.1_G00009.1, SME2.5_12968.1_G00002.1, SME2.5_02428.1_G00001.1, SME2.5_18829.1_G00004.1, SME2.5_20915.1_G00001.1, SME2.5_21538.1_G00001.1, SME2.5_21630.1_G00001.1, SME2.5_25082.1_G00001.1, SME2.5_28714.1_G00001.1, SME2.5_28714.1_G00002.1, SME2.5_29077.1_G00001.1, SME2.5_03222.1_G00007.1, SME2.5_31478.1_G00001.1, SME2.5_33265.1_G00001.1, SME2.5_03611.1_G00003.1, SME2.5_00256.1_G00011.1, SME2.5_00256.1_G00013.1, SME2.5_03996.1_G00004.1, SME2.5_05114.1_G00006.1, SME2.5_00646.1_G00018.1, SME2.5_00646.1_G00021.1, SME2.5_01082.1_G00007.1, SME2.5_08629.1_G00003.1, SME2.5_08629.1_G00004.1, SME2.5_10015.1_G00002.1, SME2.5_10294.1_G00002.1, SME2.5_01531.1_G00009.1, SME2.5_01657.1_G00005.1, SME2.5_11684.1_G00001.1, SME2.5_12187.1_G00001.1

Identifier: PWY-6902
Pathway class: Chitin Degradation; Glycan Pathways
Evidence in the reference record: computational

Summary (from the reference record of this pathway):
General Background Chitin is the second most abundant biologically produced polymer (cellulose is the most abundant). Chitin is found in the cell walls of fungi, yeast and green algae, as well as the exoskeletons of crustaceans (including planktonic types) and insects. In the marine environment chitin is an abundant polysaccharide that is a source of carbon and nitrogen for marine organisms. Its degradation by several genera of marine chitinolytic bacteria is part of the cycling of nutrients in ocean water. In addition to ocean water, chitinase genes have been identified in bacteria from freshwater and saline lakes, estuaries, and soil. Within bacteria, the ability to degrade chitin appears to be limited to the Proteobacteria, Bacteroidetes, Actinobacteria and Firmicutes (in [PMID 17933912] and reviewed in [PMID 21607543]). Some bacterial species have been shown to contain multiple chitinase genes to efficiently utilize different forms of chitin and some of its by-products [PMID 16535505]. Chitin degradation is also important in the terrestrial environment where it is degraded by chitinolytic enzymes in plants, fungi, insects and mammals, as well as other bacteria. The pathway shown here is the beginning of the chitin catabolic pathway as studied in the family Vibrionaceae (the later part of the pathway is described in chitin derivatives degradation. However, since the enzymes EC 3.2.1.14, chitinase and EC 3.2.1.52, β-N-acetylhexosaminidase are also found in many other organisms, this segment of the pathway is potentially present in a wide taxonomic range. About This Pathway The chitin catabolic pathway has been studied in species of the genus Vibrio [PMID 1761533, 11850417, 17933912, 19553519]. The proposed pathway shown here for Vibrio cholerae and Vibrio furnissii involves a core set of genes that appear to be conserved in members of the family Vibrionaceae. The predicted gene functions are based on a combination of biochemical evidence in Vibrio species, microarray expression data, experimental evidence, and bioinformatic predictions [PMID 17933912]. Overall, chitin utilization is a highly complex process that has been divided into several stages (sensing, attachment, extracellular degradation, uptake and catabolism) and involves many genes [PMID 14699052, 14983042]. The overall pathway spans the extracellular space, periplasm, and cytosol. This pathway shows reactions that can occur in the extracellular space and periplasm, as proposed and summarized in [PMID 17933912]. The cytosolic reactions are shown in pathway chitin derivatives degradation as indicated by the pathway link. Several extracellular chitinases break down the chitin polymer into chitodextrins greater than two residues in length (N-acetyl-D-glucosamine oligosaccharides, GlcNAcn) [PMID 9791107, 14983042, 16535505]. These oligosaccharides are transported into the periplasm via a specific outer membrane known as chitoporin [PMID 10913115]. Any GlcNAc monomers (N-acetyl-D-glucosamine) or GlcNAc dimers (N,N'-diacetylchitobiose) are believed to enter via nonspecific outer membrane porins (not shown) [PMID 17933912]. In the periplasm, chitodextrinases [PMID 8969204] and β-N-acetylglucosaminidases [PMID 8969205] degrade the GlcNAc oligosaccharides to monomers and dimers. The dimer (N,N'-diacetylchitobiose) is transported across the inner membrane into the cytosol by an ABC-type transporter (as shown in pathway chitin derivatives degradation) [PMID 14699052, 8969203, 17933912]. The monomer (N-acetyl-D-glucosamine) can be transported across the inner membrane into the cytosol with concomitant phosphorylation to N-acetyl-D-glucosamine 6-phosphate by a PTSGlcNAc transporter (as shown in pathway chitin derivatives degradation) [PMID 8969209, 14699052, 17933912]. The Vibrio furnissii GlcNAc/Glc PTS permease has been partially characterized [PMID 8969209]. Although not shown in this pathway, it has been suggested that because some forms of natural chitin can contain deacetylated residues (see chitin deacetylase and [PMID 16878976]) partially deacetylated chitooligosaccharides might also be found in the periplasm ([PMID 17933912]). For example, the disaccharide GlcNAc-GlcN (N-acetyl-β-D-glucosaminyl-(1→4)-D-glucosamine) was proposed to be catabolized in the periplasm by a deacetylase (VC1280) [PMID 17933912]. However, the VC1280 enzyme (see chitin oligosaccharide deacetylase) was shown by [PMID 17884842] to be secreted into the extracellular medium. It was specific for the penultimate GlcNAc moiety at the nonreducing end of chitooligosaccharides, but its action on substrate GlcNAc-GlcN was not experimentally tested. If the proposed product (GlcN)2 (chitobiose) is present in the periplasm, it could undergo PTS transport into the cytosol with concomitant phosphorylation [PMID 14983042, 17933912] as shown in pathway chitin derivatives degradation. Some other Vibrio species such as Vibrio parahaemolyticus and Vibrio alginolyticus, contain a gene that encodes an extracellular chitin disaccharide deacetylase, EC 3.5.1.105 (see chitin oligosaccharide deacetylase and chitin disaccharide deacetylase for these organisms, respectively). These enzymes hydrolyze the acetamide bond at the reducing end residue of N,N'-diacetylchitobiose (the major hydrolysis product of extracellular chitinase) to produce extracellular GlcNAc-GlcN (N-acetyl-β-D-glucosaminyl-(1→4)-D-glucosamine). This latter compound has been shown in Vibrio parahaemolyticus to be a specific inducer of chitinolytic enzyme synthesis and also a chemotactic attractant in these organisms [PMID 19553519, 21575022]. Carnivorous Plants A few plants have specialized their physiology to consume and digest insects as a source of nutrients [PMID 20009546]. Several species of carnivorous plants are known, including Nepenthes, popularly known as the pitcher plant. These plants produce pitchers, specialized morphological adaptations geared to trap, retain and digest insects [PMID 21135573]. The pitchers contain a highly acidic fluid rich in digestive enzymes. Studies have shown that when a prey is trapped the pH in the pitcher fluid drops due to the activity of proton pumps [PMID 11525511]. Several enzymes have been reported in the pitcher fluid, including β-D-xylosidase, β-1,3-glucanase and chitinases. The chitinases are essential for the degradation of the hard chitin exteriors of the insect prey [PMID 18183948].
